L-leucine biosynthesis in Corynebacterium lactis RW2-5

Class: Amino-acid biosynthesis. Proteins placed by automatic annotation (unreviewed entries).

Sub-pathway: L-leucine from 3-methyl-2-oxobutanoate
Step 1 of 4: 2-isopropylmalate synthase (EC 2.3.3.13). Genes: leuA (CLAC_00845, A0A0K2GXJ7)
  3-methyl-2-oxobutanoate + acetyl-CoA + H2O = (2S)-2-isopropylmalate + CoA + H(+) [RHEA:21524]
Step 2 of 4: 3-isopropylmalate dehydratase (EC 4.2.1.33). Genes: leuD (CLAC_04985, A0A0K2GZF6), leuC (CLAC_04980, A0A0K2GZF7)
  (2R,3S)-3-isopropylmalate = (2S)-2-isopropylmalate [RHEA:32287]
Step 3 of 4: 3-isopropylmalate dehydrogenase (EC 1.1.1.85). Genes: leuB (CLAC_04835, A0A0K2GZC2)
  (2R,3S)-3-isopropylmalate + NAD(+) = 4-methyl-2-oxopentanoate + CO2 + NADH [RHEA:32271]
Step 4 of 4: branched-chain-amino-acid transaminase (EC 2.6.1.42). Genes: CLAC_08080 (A0A0K2H0V9)
  L-isoleucine + 2-oxoglutarate = (S)-3-methyl-2-oxopentanoate + L-glutamate [RHEA:24801]
  L-valine + 2-oxoglutarate = 3-methyl-2-oxobutanoate + L-glutamate [RHEA:24813]
  L-leucine + 2-oxoglutarate = 4-methyl-2-oxopentanoate + L-glutamate [RHEA:18321]
